Protein biosynthesis > ribosome biogenesis > rRNA biosynthesis > post-transcriptional rRNA modification > methylation > C/D small nucleolar ribonucleoprotein (snoRNP) rRNA methylation complex > methyltransferase component Nop1/fibrillarin
Malus domestica, MapMan bin assignment (PLAZA 5.0)

Identifier: 17.1.1.2.1.5.1
Parent bin: Protein biosynthesis > ribosome biogenesis > rRNA biosynthesis > post-transcriptional rRNA modification > methylation > C/D small nucleolar ribonucleoprotein (snoRNP) rRNA methylation complex

Genes assigned to this bin (3):
- MD01G1206000
- MD11G1270700
- MD07G1276800
